# Cyanoamino acid metabolism - Staphylococcus gallinarum
KEGG pathway sgai00460
Organism: Staphylococcus gallinarum (Prokaryotes > Bacteria > Bacilli > Staphylococcus)
Genes are placed on KEGG's reference pathway by orthology. The organism may not use every step.
Class: Metabolism > Metabolism of other amino acids

Reactions
* Formamide => Ammonia. Formamide + H2O <=> Formate + Ammonia (R00524, EC 3.5.1.49). Catalysed by formamidase: K3U27_11765.
* L-Asparagine => L-Aspartate. L-Asparagine + H2O <=> L-Aspartate + Ammonia (R00485, EC 3.5.1.1). Catalysed by L-asparaginase: K3U27_04910.
* 3-Cyano-L-alanine => gamma-Glutamyl-beta-cyanoalanine. 3-Cyano-L-alanine + L-Glutamate <=> gamma-Glutamyl-beta-cyanoalanine + H2O (R03970, EC 2.3.2.2). Catalysed by gamma-glutamyltranspeptidase / glutathione hydrolase: K3U27_08145, ggt (K3U27_09895).
* 3-Aminopropiononitrile => gamma-Glutamyl-beta-aminopropiononitrile. 3-Aminopropiononitrile + L-Glutamate <=> gamma-Glutamyl-beta-aminopropiononitrile + H2O (R03971, EC 2.3.2.2). Catalysed by gamma-glutamyltranspeptidase / glutathione hydrolase: K3U27_08145, ggt.
* Glycine <=> L-Serine. 5,10-Methylenetetrahydrofolate + Glycine + H2O <=> Tetrahydrofolate + L-Serine (R00945, EC 2.1.2.1). Catalysed by glycine hydroxymethyltransferase: K3U27_13055.

Compounds on the reference map, across all species
Ammonia; Glycine; L-Aspartate; L-Serine; L-Phenylalanine; L-Tyrosine; L-Cysteine; L-Asparagine; L-Valine; Glutamate; L-Isoleucine; Formamide; Mandelonitrile; Prunasin; Hydrogen cyanide; Alanine; Linamarin; 3-Cyano-L-alanine; Acetone cyanohydrin; N-Hydroxy-L-tyrosine; (E)-2-Methylpropanal oxime; (S)-4-Hydroxymandelonitrile; (E)-4-Hydroxyphenylacetaldoxime; Dhurrin; 3-Aminopropiononitrile; gamma-Glutamyl-beta-cyanoalanine; alpha-Aminopropiononitrile; gamma-Amino-gamma-cyanobutanoate; gamma-Glutamyl-beta-aminopropiononitrile; Amygdalin; Lotaustralin; N,N-Dihydroxy-L-tyrosine; Phenylacetonitrile; (Z)-Phenylacetaldehyde oxime; (2R)-2-Hydroxy-2-methylbutanenitrile; (E)-2-Methylbutanal oxime; N-Hydroxy-L-phenylalanine; (E)-Phenylacetaldoxime; N,N-Dihydroxy-L-phenylalanine; N-Hydroxy-L-isoleucine; N,N-Dihydroxy-L-isoleucine; (Z)-2-Methylbutanal oxime; N-Hydroxy-L-valine; N,N-Dihydroxy-L-valine; (Z)-2-Methylpropanal oxime

Related pathways
* Alanine, aspartate and glutamate metabolism; Glycine, serine and threonine metabolism; Cysteine and methionine metabolism; Valine, leucine and isoleucine biosynthesis; Tyrosine metabolism; Phenylalanine metabolism; beta-Alanine metabolism; Selenocompound metabolism; D-Amino acid metabolism; Glutathione metabolism; Nitrogen metabolism
